Anaplerotic Reactions in Granulicoccus phenolivorans DSM 17626
Subsystem of EMBL GEMs Granulicoccus phenolivorans DSM 17626, a genome-scale metabolic model of Granulicoccus phenolivorans DSM 17626. It holds 7 reactions and 7 genes.
The model file names no subsystems; reactions are grouped by the subsystem or pathway that their identifiers have in BiGG, VMH, KEGG or MetaCyc, so a group may be only a fragment of its pathway.

- Isocitrate => Glyoxylate + Succinate in the cytosol. Isocitrate lyase (EC 4.1.3.1), encoded by WP_026927607.1.
- Acetyl-CoA + Glyoxylate + H2O => CoA + H+ + L-Malate in the cytosol. Malate synthase (EC 2.3.3.9), encoded by WP_026926710.1.
- L-Malate + NAD+ => CO2 + NADH + Pyruvate in the cytosol. Malic enzyme (NAD) (EC 1.1.1.39), encoded by WP_051214995.1.
- H2O + Diphosphate => H+ + 2 Phosphate in the cytosol. Inorganic diphosphatase (EC 3.6.1.1), encoded by WP_026925873.1 or WP_026927880.1.
- H2O + Inorganic triphosphate => H+ + Phosphate + Diphosphate in the cytosol. Inorganic triphosphatase (EC 3.6.1.25), encoded by WP_026925873.1.
- CO2 + H2O + Phosphoenolpyruvate => H+ + Oxaloacetate + Phosphate in the cytosol. Phosphoenolpyruvate carboxylase (EC 4.1.1.31), encoded by WP_026928454.1.
- ATP + Oxaloacetate => ADP + CO2 + Phosphoenolpyruvate in the cytosol. Phosphoenolpyruvate carboxykinase (EC 4.1.1.49), encoded by WP_026926316.1.

Genes: WP_026927607.1, WP_026926710.1, WP_051214995.1, WP_026925873.1, WP_026927880.1, WP_026928454.1, WP_026926316.1